Polypeptide chain elongation in Oceanobacillus sojae

Class: Protein biosynthesis. Proteins placed by automatic annotation (unreviewed entries).

Other members. Genes: efp (OSO01_21530, A0A511ZIY9)
